Biotin biosynthesis in Rhodomicrobium vannielii ATCC 17100

Class: Cofactor biosynthesis. Proteins placed by automatic annotation (unreviewed entries).

Sub-pathway: 7,8-diaminononanoate from 8-amino-7-oxononanoate (SAM route)
Step 1 of 1: adenosylmethionine--8-amino-7-oxononanoate transaminase (EC 2.6.1.62). Genes: bioA (Rvan_2867, E3HZ26)
  (8S)-8-amino-7-oxononanoate + S-adenosyl-L-methionine = S-adenosyl-4-methylsulfanyl-2-oxobutanoate + (7R,8S)-7,8-diammoniononanoate [RHEA:16861]

Sub-pathway: biotin from 7,8-diaminononanoate
Step 1 of 2: dethiobiotin synthase (EC 6.3.3.3). Genes: bioD (Rvan_1118, E3I3P2)
  (7R,8S)-7,8-diammoniononanoate + CO2 + ATP = (4R,5S)-dethiobiotin + ADP + phosphate + 3 H(+) [RHEA:15805]
  (7R,8S)-8-amino-7-(carboxyamino)nonanoate + ATP = (4R,5S)-dethiobiotin + ADP + phosphate + H(+) [RHEA:63684]
Step 2 of 2: biotin synthase (EC 2.8.1.6). Genes: bioB (Rvan_3462, E3I3J4)
  (4R,5S)-dethiobiotin + (sulfur carrier)-SH + 2 reduced [2Fe-2S]-[ferredoxin] + 2 S-adenosyl-L-methionine = (sulfur carrier)-H + biotin + 2 5'-deoxyadenosine + 2 L-methionine + 2 oxidized [2Fe-2S]-[ferredoxin] [RHEA:22060]
